Organism: Arabidopsis thaliana
Source: PlantRegMap
Method: promoter scan with the factor's binding motif, no further support

Genes with the motif in their promoter (409):
AAO3, AAPT1, AAR3, ABCI12, ADT1, AGC1.7, AGL65, AL5, AMSH1, APG8H, APK4, AT1G03220, AT1G05070, AT1G05080, AT1G05740, AT1G05860, AT1G06070, AT1G06148, AT1G09310, AT1G10350, AT1G11090, AT1G11125, AT1G11785, AT1G14670, AT1G16840,
AT1G18030, AT1G18745, AT1G19410, AT1G19485, AT1G20380, AT1G20600, AT1G20990, AT1G21480, AT1G22065, AT1G23560, AT1G27170, AT1G28250, AT1G28685, AT1G30550, AT1G33230, AT1G33590, AT1G35180, AT1G35181, AT1G37162, AT1G43665, AT1G48660, AT1G49280, AT1G49390, AT1G49650, AT1G52490,
AT1G53530, AT1G53633, AT1G53885, AT1G53903, AT1G54520, AT1G58590, AT1G61100, AT1G61640, AT1G63510, AT1G63520, AT1G63820, AT1G63830, AT1G64330, AT1G64490, AT1G64540, AT1G65050, AT1G65830, AT1G66245, AT1G66320, AT1G67360, AT1G67365, AT1G72060, AT1G72920, AT1G72940, AT1G74545,
AT1G78280, AT1G78450, AT1G78480, AT1G79260, AT1G80060, AT1G80130, AT1G80380, AT2G01480, AT2G04540, AT2G04865, AT2G05260, AT2G06166, AT2G07798, AT2G10965, AT2G13660, AT2G13840, AT2G14285, AT2G14846, AT2G15420, AT2G15440, AT2G16980, AT2G18270, AT2G20495, AT2G21850, AT2G22280,
AT2G23840, AT2G24545, AT2G24690, AT2G24692, AT2G25260, AT2G25737, AT2G25950, AT2G31600, AT2G31610, AT2G33850, AT2G36350, AT2G36580, AT2G37140, AT2G38025, AT2G38420, AT2G38870, AT2G39240, AT2G41730, AT2G41770, AT2G43580, AT2G44175, AT2G45730, AT2G45910, AT2G47410, AT3G01160,
AT3G01210, AT3G01930, AT3G02250, AT3G02270, AT3G03430, AT3G04040, AT3G04640, AT3G04650, AT3G04732, AT3G04850, AT3G04890, AT3G06990, AT3G07000, AT3G07200, AT3G07690, AT3G09040, AT3G09050, AT3G09540, AT3G15470, AT3G18230, AT3G18760, AT3G20555, AT3G20720, AT3G21371, AT3G21950,
AT3G22142, AT3G24150, AT3G25030, AT3G27865, AT3G28223, AT3G28230, AT3G29630, AT3G29800, AT3G30778, AT3G42148, AT3G42180, AT3G42550, AT3G43291, AT3G43580, AT3G44970, AT3G45965, AT3G47160, AT3G49480, AT3G53070, AT3G53600, AT3G53940, AT3G55680, AT3G55690, AT3G56820, AT3G60176,
AT3G61210, AT3G62620, AT3G63003, AT3G63006, AT3G63270, AT3G63340, AT4G00270, AT4G02100, AT4G03170, AT4G03460, AT4G07990, AT4G08280, AT4G08351, AT4G09060, AT4G09520, AT4G11405, AT4G13590, AT4G14310, AT4G17480, AT4G19620, AT4G20210, AT4G20220, AT4G20390, AT4G21870, AT4G21880,
AT4G22170, AT4G22530, AT4G27450, AT4G27880, AT4G28460, AT4G29690, AT4G30825, AT4G31760, AT4G31875, AT4G34960, AT4G36120, AT4G38030, AT4G38730, AT5G02990, AT5G03420, AT5G04690, AT5G05180, AT5G08390, AT5G08540, AT5G10336, AT5G11416, AT5G12060, AT5G12340, AT5G13830, AT5G14360,
AT5G16640, AT5G17910, AT5G18760, AT5G18770, AT5G18970, AT5G20160, AT5G24170, AT5G24650, AT5G25070, AT5G25080, AT5G25850, AT5G28210, AT5G28295, AT5G28442, AT5G32460, AT5G33439, AT5G34871, AT5G35460, AT5G38565, AT5G38930, AT5G42190, AT5G42570, AT5G43245, AT5G43455, AT5G43460,
AT5G44820, AT5G45240, AT5G45310, AT5G46420, AT5G46460, AT5G46870, AT5G47600, AT5G48750, AT5G49370, AT5G50020, AT5G55893, AT5G59210, AT5G59760, AT5G61050, AT5G61990, AT5G63960, AT5G64420, AT5G66755, ATG8C, ATGLR1.2, ATHXK4, ATMG00550, ATN, ATX1, AUG2,
BAG1, BGLU8, BIN2, BIN4, BLH8, BZO1, CAC2, CAC3, CAF1b, cdc2cAt, CEG, CESA5, CEV1, CK1, CKL13, CLE16, CLPP3, CLPS5, CNX7, COL3, COR15A, CPK32, CPSRP54, CTF18, CYP706A4,
CYP71A19, CYP81G1, DAZ1, DHDPS1, DRT102, EDM2, EMB1006, ERD1, ERF9, ESC, FDM3, GATA20, GAUT10, GIP2, GLX2-5, GLY3, GOS12, GSTF9, GSTL3, GUN5, HOS15, IQD23, IQD24, IRX14, JAX1,
LBD9, LCR54, LEA18, LEA4-5, LHT2, LHY, LPP3, MBP1, MCM2, MEB1, MEI1, MES4, MES9, Mik, MIR777, MLP-300B, MTA, MYB26, MYB46, NAC13, NDR1, NEK4, NFU4, NIMIN-2, NP3,
NPC1, NRPB8B, OASA2, OPR1, PAG1, PAP25, PAPS1, PDV1, PEX11D, PEX12, PFA-DSP2, PHR1, PHT1;7, PIA1, PLT1, PMP, POM1, PP2-B8, PPD6, PRK3, PRP40C, PRS, PSAF, PUB43, RAB8C,
RHON1, RLP24, RP2, RPS15, RPS28, RUG2, SAUR36, SBP1, SDH1-1, SESA3, SIG2, SKIP16, sks17, SNX2a, SQP2, STY17, SYP121, TIP2;2, TLP2, TOM22-I, TOM6, TRX5, UBL5, UBQ1, UDG4,
UGT71C5, UGT72B3, UGT74F2, UGT85A4, VAMP711, VFB1, WEB1, WIN2, XTH20

Regulon: MP targets
Transcription factor gene: AT1G19850
Family: ARF
Product: Transcriptional factor B3 family protein / auxin-responsive factor AUX/IAA-like protein
